DUMP biosynthesis in Paenibacillus amylolyticus

Class: Pyrimidine metabolism. Proteins placed by automatic annotation (unreviewed entries).

Sub-pathway: dUMP from dCTP (dUTP route)
Step 2 of 2: dUTP diphosphatase (EC 3.6.1.23). Genes: dut (EC604_12575, A0A5M9WT75)
  dUTP + H2O = dUMP + diphosphate + H(+) [RHEA:10248]
